Organism: Homo sapiens

Components:
1. DNPH1 (5-hydroxymethyl-dUMP N-hydrolase, UniProt O43598)
2. FOSL1 (Fos-related antigen 1, UniProt P15407)

hu.MAP: huMAP3_02914.1
Evidence: machine learning method evidence used in automatic assertion (ECO:0008004)

Complex: Predicted complex DNPH1-FOSL1
Complex Portal accession: CPX-15949